EMBL GEMs Facklamia ignava CCUG 37419: Alanine and Aspartate Metabolism
Organism: Facklamia ignava CCUG 37419
3 reactions and 3 genes.
The model file names no subsystems; reactions are grouped by the subsystem or pathway that their identifiers have in BiGG, VMH, KEGG or MetaCyc, so a group may be only a fragment of its pathway.

1. Alanine racemase (ALAR), EC 5.1.1.1
   L-Alanine ⇌ D-Alanine  (cytosol)
   Genes: WP_006700783.1

2. L-asparaginase (ASNN), EC 3.5.1.38
   L-Asparagine + H2O → L-Aspartate + Ammonium  (cytosol)
   Genes: WP_006701787.1

3. L-aspartase (ASPT), EC 4.3.1.1
   L-Aspartate → Fumarate + Ammonium  (cytosol)
   Genes: WP_006701488.1